Monobactam biosynthesis - Ralstonia mannitolilytica
KEGG pathway rmn00261
Organism: Ralstonia mannitolilytica (Prokaryotes > Bacteria > Betaproteobacteria > Ralstonia)
Derived from the reference map by orthology, which does not show that the pathway is active here.
Only part of this genome's gene assignments is listed here.
Class: Metabolism > Biosynthesis of other secondary metabolites

Monobactams are beta-lactam antibiotics containing a monocyclic beta-lactam nucleus, which is structurally different from penicillin and cephalosporin core structures with another fused ring. This diagram shows biosynthesis of nocardicin A, a naturally occurring monobactam, via the pentapeptide formed by condensation of L-4-hydroxyphenylglycine (L-pHPG), L-arginine and L-serine. Other naturally occurring monobactams are also shown but the biosynthetic pathway is not yet fully characterized. Sulfazecin and other 3-aminomonobactamic acid derivatives are derived from serine or threonine, and tabtoxinine-beta-lactam is a phytotoxin. Aztreonam, a synthetic monobactam originally isolated as SQ 26,180 from Chromobacterium violaceum, is the first clinically used monobactam.

## Reactions
- L-Aspartate => 4-Phospho-L-aspartate. ATP + L-Aspartate <=> ADP + 4-Phospho-L-aspartate (R00480, EC 2.7.2.4). Catalysed by aspartate kinase: TK49_09945.
- Sulfate => Adenylyl sulfate. ATP + Sulfate <=> Diphosphate + Adenylyl sulfate (R00529, EC 2.7.7.4). Catalysed by sulfate adenylyltransferase subunit 1: TK49_15390; sulfate adenylyltransferase subunit 2: TK49_15395.
- Pyruvate + L-Aspartate 4-semialdehyde => (2S,4S)-4-Hydroxy-2,3,4,5-tetrahydrodipicolinate. L-Aspartate 4-semialdehyde + Pyruvate <=> (2S,4S)-4-Hydroxy-2,3,4,5-tetrahydrodipicolinate + H2O (R10147, EC 4.3.3.7). Catalysed by 4-hydroxy-tetrahydrodipicolinate synthase: TK49_07370, TK49_09840.
- (2S,4S)-4-Hydroxy-2,3,4,5-tetrahydrodipicolinate => 2,3,4,5-Tetrahydrodipicolinate. 2,3,4,5-Tetrahydrodipicolinate + NAD+ + H2O <=> (2S,4S)-4-Hydroxy-2,3,4,5-tetrahydrodipicolinate + NADH + H+ (R04198, EC 1.17.1.8). Catalysed by 4-hydroxy-tetrahydrodipicolinate reductase: TK49_06705.
- (2S,4S)-4-Hydroxy-2,3,4,5-tetrahydrodipicolinate => 2,3,4,5-Tetrahydrodipicolinate. 2,3,4,5-Tetrahydrodipicolinate + NADP+ + H2O <=> (2S,4S)-4-Hydroxy-2,3,4,5-tetrahydrodipicolinate + NADPH + H+ (R04199, EC 1.17.1.8). Catalysed by 4-hydroxy-tetrahydrodipicolinate reductase: TK49_06705.

## Other genes on the map
- TK49_13575: aspartate-semialdehyde dehydrogenase [K00133; EC 1.2.1.11]
